Organism: Brachypodium distachyon
Source: MapMan bin assignment (PLAZA 5.0)

CcmABC complex (1):
- LOC100830172 (ABC transporter I family member 1)

Heme chaperone (1):
LOC100833187

Apocytochrome-heme assembly complex (2):
- Bradi5g07290
- LOC100840937 (cytochrome c-type biogenesis CcmH-like mitochondrial protein)

MapMan bin: Cellular respiration > oxidative phosphorylation > cytochrome c > CCM cytochrome c maturation system (system I)
Identifier: 2.4.4.2
Parent bin: Cellular respiration > oxidative phosphorylation > cytochrome c
Child terms with annotated genes: Cellular respiration > oxidative phosphorylation > cytochrome c > CCM cytochrome c maturation system (system I) > CcmABC complex (1); Cellular respiration > oxidative phosphorylation > cytochrome c > CCM cytochrome c maturation system (system I) > heme chaperone (CcmE) (1); Cellular respiration > oxidative phosphorylation > cytochrome c > CCM cytochrome c maturation system (system I) > apocytochrome-heme assembly complex (2)
